A KEGG organism pathway
Organism: Yersinia rochesterensis (Prokaryotes > Bacteria > Enterobacteria > Yersinia)
Derived from the reference map by orthology, which does not show that the pathway is active here.

## Reactions
* L-4-Hydroxyphenylglycine + L-Arginine + L-Serine => Nocardicin G. 5 ATP + 3 L-4-Hydroxyphenylglycine + L-Arginine + L-Serine + H2O <=> 5 AMP + 5 Diphosphate + Nocardicin G + L-4-Hydroxyphenylglycyl-L-arginine (R10880). Catalysed by MbtH protein: CH54_3163.
* L-Aspartate => 4-Phospho-L-aspartate. ATP + L-Aspartate <=> ADP + 4-Phospho-L-aspartate (R00480, EC 2.7.2.4). Catalysed by aspartate kinase: CH54_2913; bifunctional aspartokinase / homoserine dehydrogenase 1: CH54_1848; bifunctional aspartokinase / homoserine dehydrogenase 2: CH54_2693.
* Sulfate => Adenylyl sulfate. ATP + Sulfate <=> Diphosphate + Adenylyl sulfate (R00529, EC 2.7.7.4). Catalysed by sulfate adenylyltransferase subunit 1: cysN (CH54_1693); sulfate adenylyltransferase subunit 2: cysD (CH54_1694).
* Pyruvate + L-Aspartate 4-semialdehyde => (2S,4S)-4-Hydroxy-2,3,4,5-tetrahydrodipicolinate. L-Aspartate 4-semialdehyde + Pyruvate <=> (2S,4S)-4-Hydroxy-2,3,4,5-tetrahydrodipicolinate + H2O (R10147, EC 4.3.3.7). Catalysed by 4-hydroxy-tetrahydrodipicolinate synthase: dapA (CH54_1345).
* (2S,4S)-4-Hydroxy-2,3,4,5-tetrahydrodipicolinate => 2,3,4,5-Tetrahydrodipicolinate. 2,3,4,5-Tetrahydrodipicolinate + NAD+ + H2O <=> (2S,4S)-4-Hydroxy-2,3,4,5-tetrahydrodipicolinate + NADH + H+ (R04198, EC 1.17.1.8). Catalysed by 4-hydroxy-tetrahydrodipicolinate reductase: dapB (CH54_1828).
* (2S,4S)-4-Hydroxy-2,3,4,5-tetrahydrodipicolinate => 2,3,4,5-Tetrahydrodipicolinate. 2,3,4,5-Tetrahydrodipicolinate + NADP+ + H2O <=> (2S,4S)-4-Hydroxy-2,3,4,5-tetrahydrodipicolinate + NADPH + H+ (R04199, EC 1.17.1.8). Catalysed by 4-hydroxy-tetrahydrodipicolinate reductase: dapB.
* Tabtoxinine-beta-lactam => N1-Acetyl-tabtoxinine-beta-lactam. Acetyl-CoA + Tabtoxinine-beta-lactam <=> CoA + N1-Acetyl-tabtoxinine-beta-lactam (R10893, EC 2.3.1.-). Catalysed by acetyltransferase: CH54_2865.

## Other genes on the map
* asd (CH54_2356): aspartate-semialdehyde dehydrogenase [K00133; EC 1.2.1.11]

Name of this pathway: Monobactam biosynthesis - Yersinia rochesterensis
KEGG pathway ykr00261
Class: Metabolism > Biosynthesis of other secondary metabolites

Monobactams are beta-lactam antibiotics containing a monocyclic beta-lactam nucleus, which is structurally different from penicillin and cephalosporin core structures with another fused ring. This diagram shows biosynthesis of nocardicin A, a naturally occurring monobactam, via the pentapeptide formed by condensation of L-4-hydroxyphenylglycine (L-pHPG), L-arginine and L-serine. Other naturally occurring monobactams are also shown but the biosynthetic pathway is not yet fully characterized. Sulfazecin and other 3-aminomonobactamic acid derivatives are derived from serine or threonine, and tabtoxinine-beta-lactam is a phytotoxin. Aztreonam, a synthetic monobactam originally isolated as SQ 26,180 from Chromobacterium violaceum, is the first clinically used monobactam.
